B cell receptor signaling pathway - Mus caroli (Ryukyu mouse)
KEGG pathway mcal04662
Organism: Mus caroli (Ryukyu mouse) (Eukaryotes > Animals > Mammals > Rodents)
Derived from the reference map by orthology, which does not show that the pathway is active here.
Class: Organismal Systems > Immune system

[Interactions and regulation (reference wiring, genes placed by orthology)]
  Ptpn6 binds 110297350 [LILR] group (110297350 [LILR], 110298305 [LILR], 110299517 [LILR], 110302678 [LILR], 115031498 [LILR], 115032167 [LILR]), Cd22 and Cd72.
  Ptpn6 inhibits Btk and Syk by dephosphorylation.
  Syk phosphorylates Blnk and Plcg2.
  Syk activates Pik3ap1 by phosphorylation.
  Blnk binds Btk and Grb2.
  Btk phosphorylates Plcg2.
  Plcg2 binds Blnk.
  Plcg2 is linked to Rasgrp3 and Prkcb via Diacylglycerol.
  Plcg2 activates D-myo-Inositol 1,4,5-trisphosphate.
  Prkcb activates Card11 by phosphorylation.
  Rasgrp3 activates Hras/Kras/Nras.
  Hras/Kras/Nras acts indirectly on Fos/Jun.
  Hras/Kras/Nras activates Raf1.
  Raf1 activates Map2k1/Map2k2 by phosphorylation.
  Map2k1/Map2k2 activates Mapk3/Mapk1 by phosphorylation.
  Mapk3/Mapk1 activates Fos/Jun by phosphorylation.
  Grb2 binds Sos2/Sos1.
  Sos2/Sos1 activates Rasgrp3.
  Pik3ap1 binds Pik3ca group (Pik3ca, Pik3cd, Pik3cb, Pik3r3, Pik3r2, Pik3r1).
  Pik3ca group is linked to Akt3/Akt2/Akt1 via Phosphatidylinositol-3,4,5-trisphosphate.
  Akt3/Akt2/Akt1 inhibits Gsk3b by phosphorylation.
  Akt3/Akt2/Akt1 phosphorylates the complex of Ikbkb + Ikbkg + Chuk.
  Dapp1 activates Rac1/Rac2/Rac3.
  Blk binds Bank1.
  Blk activates Plcg2 by phosphorylation.
  Bank1 binds Plcg2.
  Vav3/Vav2/Vav1 binds Blnk.
  Vav3/Vav2/Vav1 activates Rac1/Rac2/Rac3.
  Calcium cation activates Ppp3ca group (Ppp3ca, Ppp3cb, Ppp3cc, Ppp3r2, Ppp3r1).
  Ppp3ca group dephosphorylates Nfatc2/Nfatc1/Nfatc3.
  Inpp5d/Inppl1 binds 110299221 [FCGR2B].
  Inpp5d/Inppl1 inhibits Phosphatidylinositol-3,4,5-trisphosphate by dephosphorylation.
  The complex of Malt1 + Bcl10 + Card11 activates Ikbkg by ubiquitination.
  Ikbkb phosphorylates Nfkbib/Nfkbia/Nfkbie.
  Nfkbib/Nfkbia/Nfkbie dissociates from Nfkb1/Rela.
  Cd19 activates Pik3ca group and Vav3/Vav2/Vav1.

[Genes]
  Pik3ca (110290798): phosphatidylinositol 4,5-bisphosphate 3-kinase catalytic subunit alpha isoform [K00922; EC 2.7.1.153]
  Pik3cd (110292183): phosphatidylinositol 4,5-bisphosphate 3-kinase catalytic subunit delta isoform isoform X1 [K00922; EC 2.7.1.153]
  Pik3cb (110301355): phosphatidylinositol 4,5-bisphosphate 3-kinase catalytic subunit beta isoform [K00922; EC 2.7.1.153]
  Nfkb1 (110291231): nuclear factor NF-kappa-B p105 subunit isoform X1 [K02580]
  Nfkbib (110297297): NF-kappa-B inhibitor beta [K02581]
  Pik3r3 (110292624): phosphatidylinositol 3-kinase regulatory subunit gamma [K02649]
  Pik3r2 (110299855): phosphatidylinositol 3-kinase regulatory subunit beta isoform X1 [K02649]
  Pik3r1 (110308009): phosphatidylinositol 3-kinase regulatory subunit alpha isoform X1 [K02649]
  Hras (110297313): GTPase HRas isoform X2 [K02833]
  Gsk3b (110311365): glycogen synthase kinase-3 beta isoform X2 [K03083; EC 2.7.11.26]
  Inpp5d (110289786): phosphatidylinositol 3,4,5-trisphosphate 5-phosphatase 1 isoform X3 [K03084; EC 3.1.3.86]
  Sos2 (110306968): son of sevenless homolog 2 isoform X1 [K03099]
  Sos1 (110312423): son of sevenless homolog 1 [K03099]
  Cr2 (110289952): complement receptor type 2 isoform X2 [K04012]
  Ppp3ca (110290686): serine/threonine-protein phosphatase 2B catalytic subunit alpha isoform isoform X2 [K04348; EC 3.1.3.16]
  Ppp3cb (110309045): serine/threonine-protein phosphatase 2B catalytic subunit beta isoform isoform X1 [K04348; EC 3.1.3.16]
  Ppp3cc (110309273): serine/threonine-protein phosphatase 2B catalytic subunit gamma isoform isoform X1 [K04348; EC 3.1.3.16]
  Grb2 (110304772): growth factor receptor-bound protein 2 isoform X1 [K04364]
  Raf1 (110296919): RAF proto-oncogene serine/threonine-protein kinase isoform X1 [K04366; EC 2.7.11.1]
  Map2k1 (110301502): dual specificity mitogen-activated protein kinase kinase 1 [K04368; EC 2.7.12.2]
  Map2k2 (110303196): dual specificity mitogen-activated protein kinase kinase 2 isoform X1 [K04369; EC 2.7.12.2]
  Mapk3 (110297836): mitogen-activated protein kinase 3 [K04371; EC 2.7.11.24]
  Mapk1 (110311382): mitogen-activated protein kinase 1 [K04371; EC 2.7.11.24]
  Fos (110307063): proto-oncogene c-Fos [K04379]
  Rac1 (110293965): ras-related C3 botulinum toxin substrate 1 [K04392]
  Nfatc1 (110284760): nuclear factor of activated T-cells, cytoplasmic 1 isoform X2 [K04446]
  Jun (110292423): transcription factor AP-1 [K04448]
  Akt3 (110294471): RAC-gamma serine/threonine-protein kinase isoform X1 [K04456; EC 2.7.11.1]
  Akt2 (110297609): RAC-beta serine/threonine-protein kinase [K04456; EC 2.7.11.1]
  Akt1 (110307022): RAC-alpha serine/threonine-protein kinase isoform X1 [K04456; EC 2.7.11.1]
  Chuk (110285285): inhibitor of nuclear factor kappa-B kinase subunit alpha isoform X1 [K04467; EC 2.7.11.10]
  Nfkbia (110306864): NF-kappa-B inhibitor alpha [K04734]
  Rela (110285703): transcription factor p65 [K04735]
  Ptpn6 (110295792): tyrosine-protein phosphatase non-receptor type 6 [K05697; EC 3.1.3.48]
  Vav3 (110290661): guanine nucleotide exchange factor VAV3 isoform X1 [K05730]
  Vav2 (110310431): guanine nucleotide exchange factor VAV2 isoform X2 [K05730]
  Vav1 (110312346): proto-oncogene vav isoform X1 [K05730]
  Syk (110308005): tyrosine-protein kinase SYK [K05855; EC 2.7.10.2]
  Plcg2 (110300336): 1-phosphatidylinositol 4,5-bisphosphate phosphodiesterase gamma-2 isoform X1 [K05859; EC 3.1.4.11]
  Nfkbie (110283754): NF-kappa-B inhibitor epsilon isoform X1 [K05872]
  Ppp3r2 (110293037): calcineurin subunit B type 2 [K06268]
  Ppp3r1 (110304839): calcineurin subunit B type 1 [K06268]
  Cd19 (110299158): B-lymphocyte antigen CD19 isoform X1 [K06465]
  Cd22 (110297675): B-cell receptor CD22 isoform X1 [K06467]
  Cd72 (110292513): B-cell differentiation antigen CD72 isoform X1 [K06504]
  Cd79a (110299214): B-cell antigen receptor complex-associated protein alpha chain [K06506]
  Cd79b (110306010): B-cell antigen receptor complex-associated protein beta chain [K06507]
  Cd81 (110297926): CD81 antigen [K06508]
  110297350: leukocyte immunoglobulin-like receptor subfamily A member 6 [K06512]
  110298305: LOW QUALITY PROTEIN: leukocyte immunoglobulin-like receptor subfamily A member 5 [K06512]
  110299517: leukocyte immunoglobulin-like receptor subfamily B member 3 isoform X1 [K06512]
  110302678: leukocyte immunoglobulin-like receptor subfamily B member 4 [K06512]
  115031498: leukocyte immunoglobulin-like receptor subfamily B member 3 [K06512]
  115032167: leukocyte immunoglobulin-like receptor subfamily B member 4 [K06512]
  Ikbkb (110300158): inhibitor of nuclear factor kappa-B kinase subunit beta [K07209; EC 2.7.11.10]
  Ikbkg (110287188): NF-kappa-B essential modulator isoform X4 [K07210]
  Card11 (110295008): caspase recruitment domain-containing protein 11 [K07367]
  Bcl10 (110290876): B-cell CLL/lymphoma 10 [K07368]
  Malt1 (110284719): mucosa-associated lymphoid tissue lymphoma translocation protein 1 isoform X1 [K07369; EC 3.4.22.-]
  Btk (110286488): tyrosine-protein kinase BTK [K07370; EC 2.7.10.2]
  Blnk (110285783): B-cell linker protein [K07371]
  Kras (110296194): GTPase KRas isoform X1 [K07827]
  Nras (110290873): GTPase NRas [K07828]
  Rac2 (110310226): ras-related C3 botulinum toxin substrate 2 [K07860]
  Rac3 (110305163): ras-related C3 botulinum toxin substrate 3 isoform X1 [K07861]
  Blk (110309102): tyrosine-protein kinase Blk [K08890; EC 2.7.10.2]
  Dapp1 (110291548): dual adapter for phosphotyrosine and 3-phosphotyrosine and 3-phosphoinositide [K12229]
  Pik3ap1 (110285716): phosphoinositide 3-kinase adapter protein 1 [K12230]
  Rasgrp3 (110312642): ras guanyl-releasing protein 3 isoform X1 [K12362]
  110299221: low affinity immunoglobulin gamma Fc region receptor II isoform X1 [K12560]
  Inppl1 (110297343): phosphatidylinositol 3,4,5-trisphosphate 5-phosphatase 2 isoform X1 [K15909; EC 3.1.3.86]
  Nfatc2 (110308382): nuclear factor of activated T-cells, cytoplasmic 2 isoform X1 [K17332]
  Nfatc3 (110299723): nuclear factor of activated T-cells, cytoplasmic 3 isoform X1 [K17333]
  Prkcb (110297826): protein kinase C beta type isoform X1 [K19662; EC 2.7.11.13]
  Bank1 (110291499): B-cell scaffold protein with ankyrin repeats [K26239]
